farnesylcysteine salvage pathway

Organism: Amaranthus hypochondriacus
Source: AhypochondriacusCyc enzyme list, placed on PMN pathways by enzyme name (computationally predicted pathway/genome database)

Identifier: PWY-6577
Synonyms: farnesylcysteine detoxification pathway; (E,E)-farnesyl diphosphate biosynthesis II; all trans-farnesyl diphosphate biosynthesis II; farnesylcysteine from farnesylated protein salvage pathway
Pathway class: All-Trans-Farnesyl-PP-Biosynthesis; Detoxification
Evidence in the reference record: computational

Summary (from the reference record of this pathway):
Protein prenylation is an important regulatory modification that can often affect the ability of proteins to interact with membranes or other proteins. Through a series of successive reactions, prenylated proteins typically end up with a C-terminal cysteine residue bearing a farnesylcysteine or geranylgeranylcysteine methyl ester. Therefore, during the process of prenylated protein degradation, S-(2E,6E)-farnesyl-L-cysteine or all-trans-geranylgeranylcysteine are typically released [PMID 17425716, 19969520]. The pathway depicted here shows a way that these isoprenylcysteine compounds can be recycled for further use in the cell while preventing the accumulation of potentially dangerous substances. For instance, free S-(2E,6E)-farnesyl-L-cysteine can cause problems for cells by acting as a competitive inhibitor of regulatory isoprenylcysteine methyltransferases (ICMTs) that modify prenylated proteins [PMID 19969520]. And, 2-trans,-6-trans-farnesol can be toxic at high levels [PMID 10938345]. Meanwhile, (2E,6E)-farnesyl diphosphate is an important compound used for protein prenylation, sterol biosynthesis, and sesquiterpene biosynthesis [PMID 10557276]. Although this pathway has been hypothesized to occur in Arabidopsis thaliana col and other important enzymatic activities associated with the pathway have been detected in Nicotiana tabacum and Ipomoea batatas, there is no direct evidence for all of the enzymes present in the pathway in any one species. It is also unclear what other species this pathway is likely to exist in. Given the widespread occurence of prenylated proteins and biosynthetic pathways that utilize (2E,6E)-farnesyl diphosphate in the plant kingdom, numerous plant species may use this pathway. However, there are alternative mechanisms for metabolizing S-(2E,6E)-farnesyl-L-cysteine and farnesylcysteine methyl esters that depend on the activity of flavin-dependent monooxygenases or cysteine Β-lyases shown to exist in pigs and rats [PMID 8199308, 2318851] which may also exist in some plants. Yeast also certainly generate farnesylated proteins [PMID 1917931], but the fate of S-(2E,6E)-farnesyl-L-cysteine and farnesylcysteine methyl esters in fungi is unknown. Currently, there is no evidence for the existence of this pathway in prokaryotes. Interestingly, blocks in early steps in this pathway can affect biological processes that depend on protein prenylation. For instance, abscisic acid (ABA)-mediated signaling in Arabidopsis thaliana col involves the targeted methylation of the farnesylcysteine residue on prenylated proteins via isoprenylcysteine methyltransferases (ICMTs). Normal ABA signaling is disrupted when mutants with lowered farnesylcysteine lyase activity have elevated levels of free S-(2E,6E)-farnesyl-L-cysteine that acts as a competitive inhibitor of ICMTs [PMID 17425716, 19969520].

Reactions in order:
1. S-(2E,6E)-farnesyl-L-cysteine + dioxygen + H2O => (2E,6E)-farnesal + L-cysteine + hydrogen peroxide (EC 1.8.3.6; RXN-11623)
   no enzyme is linked to this step in the database
2. (2E,6E)-farnesal + NADPH + H+ => (2E,6E)-farnesol + NADP+ (EC 1.1.1.216; FARNESOL-DEHYDROGENASE-RXN)
   no enzyme is linked to this step in the database
3. CTP + (2E,6E)-farnesol => CDP + (2E,6E)-farnesyl phosphate + H+ (EC 2.7.1.216; RXN-11625)
   enzyme: farnesol kinase, encoded by AH001298
4. (2E,6E)-farnesyl phosphate + CTP => (2E,6E)-farnesyl diphosphate + CDP (EC 2.7.4.32; RXN-11626)
   no enzyme is linked to this step in the database

Genes (1): AH001298
